Phytohormone action > gibberellin > transport > multi-functional transporter (NPF3.1)
Triticum dicoccoides, MapMan bin assignment (PLAZA 5.0)

Identifier: 11.6.4.1
Parent bin: Phytohormone action > gibberellin > transport

Genes assigned to this bin (2):
- TRIDC7AG026010
- TRIDC7BG016590
